Methylglyoxal degradation in Rhodopseudomonas faecalis

Class: Secondary metabolite metabolism. Proteins placed by automatic annotation (unreviewed entries).

Sub-pathway: (R)-lactate from methylglyoxal
Step 2 of 2: hydroxyacylglutathione hydrolase (EC 3.1.2.6). Genes: gloB (BJ122_12156, A0A318TA13)
  an S-(2-hydroxyacyl)glutathione + H2O = a 2-hydroxy carboxylate + glutathione + H(+) [RHEA:21864]
